Thiamine metabolism in unclassified Gemmiger (metagenomic species pangenome msp_0407)
Subsystem of Gut microbiome atlas model msp_0407, a genome-scale metabolic model of unclassified Gemmiger (metagenomic species pangenome msp_0407). It holds 10 reactions.
The model file names no subsystems; reactions are grouped by the subsystem or pathway that their identifiers have in BiGG, VMH, KEGG or MetaCyc, so a group may be only a fragment of its pathway.

reaction | equation | compartment | EC | gene rule | PMID
ATP:4-amino-5-hydroxymethyl-2-methylpyrimidine 5-phosphotransferase | ATP + Toxopyrimidine => ADP + 4-Amino-5-phosphomethyl-2-methylpyrimidine | cytosol | 2.7.1.49 | - | -
ATP:4-amino-2-methyl-5-phosphomethylpyrimidine phosphotransferase | ATP + 4-Amino-5-phosphomethyl-2-methylpyrimidine <=> ADP + 4-Amino-2-methyl-5-diphosphomethylpyrimidine | cytosol | 2.7.4.7 | - | -
2-Methyl-4-amino-5-hydroxymethylpyrimidine-diphosphate:4-methyl-5- | H+ + 4-Methyl-5--2-phosphoethyl-thiazole + 4-Amino-2-methyl-5-diphosphomethylpyrimidine <=> PPi + Thiamine phosphate | cytosol | 2.5.1.3 | - | -
thiamin phosphatase, extracellular | H2O + Thiamine phosphate => Phosphate + H+ + Thiamin | cytosol | 3.1.3.-, 3.1.3.2 | - | -
ATP:thiamin pyrophosphotransferase | ATP + Thiamin => AMP + TPP | cytosol | 2.7.6.2 | - | -
Thiamin diphosphate phosphohydrolase | H2O + TPP => Phosphate + H+ + Thiamine phosphate | cytosol | 3.6.1.15 | - | -
ATP:thiamin pyrophosphotransferase | ATP + TPP <=> ADP + Thiamin triphosphate | cytosol | 2.7.4.15, 2.7.6.2 | - | -
ATP:4-methyl-5-(2-hydroxyethyl)-thiazole 2-phosphotransferase | ATP + 4-Methyl-5--2-hydroxyethyl-thiazole => ADP + 4-Methyl-5--2-phosphoethyl-thiazole | cytosol | 2.7.1.50 | - | -
1-Deoxy-D-xylulose-5-phosphate pyruvate-lyase (carboxylating) | Pyruvate + H+ + Glyceraldehyde3-phosphate => CO2 + 1-deoxy-D-xylulose5-phosphate | cytosol | 2.2.1.7 | - | -
L-cysteine:[ThiI] sulfurtransferase | L-Cysteine + C15811 <=> L-Alanine + C15812 | cytosol | 2.8.1.7 | - | -